L-threonine degradation via oxydo-reductase pathway in Saonia flava

Class: Amino-acid degradation. Proteins placed by automatic annotation (unreviewed entries).

Sub-pathway: glycine from L-threonine
Step 2 of 2: glycine C-acetyltransferase (EC 2.3.1.29). Genes: kbl (GGR42_002405, A0A846R0J7)
  glycine + acetyl-CoA = (2S)-2-amino-3-oxobutanoate + CoA [RHEA:20736]
